KBase model GCF_000970265.1: Streptomycin biosynthesis
Organism: Methanosarcina lacustris Z-7289
5 reactions and 5 genes.
The model file names no subsystems; reactions are grouped by the subsystem or pathway that their identifiers have in BiGG, VMH, KEGG or MetaCyc, so a group may be only a fragment of its pathway.

- Glucose-1-phosphate + TTP ⇌ PPi + dTDPglucose in the cytosol. dTTP:alpha-D-glucose-1-phosphate thymidylyltransferase (EC 2.7.7.24), encoded by glmU.
- dTDPglucose → H2O + dTDP-4-oxo-6-deoxy-D-glucose in the cytosol. dTDPglucose 4,6-hydro-lyase (EC 4.2.1.46), encoded by rfbB.
- dTDP-4-oxo-6-deoxy-D-glucose ⇌ dTDP-4-oxo-L-rhamnose in the cytosol. dTDP-4-dehydro-6-deoxy-D-glucose 3,5-epimerase (EC 5.1.3.13), encoded by MSLAZ_RS15710.
- NADP + dTDP-rhamnose ⇌ NADPH + H+ + dTDP-4-oxo-L-rhamnose in the cytosol. dTDP-6-deoxy-L-mannose:NADP+ 4-oxidoreductase (EC 1.1.1.133), encoded by rfbD.
- H2O + Inositol 3-phosphate → Phosphate + L-Inositol in the cytosol. 1D-myo-Inositol 3-phosphate phosphohydrolase (EC 3.1.3.25), encoded by MSLAZ_RS08260.

Genes: MSLAZ_RS15710, rfbB, glmU, MSLAZ_RS08260, rfbD